Pathway: One carbon pool by folate - Elizabethkingia anophelis NUHP1
KEGG pathway eao00670
Organism: Elizabethkingia anophelis NUHP1 (Prokaryotes > Bacteria > Bacteroidota > Elizabethkingia)
Derived from the reference map by orthology, which does not show that the pathway is active here.
Class: Metabolism > Metabolism of cofactors and vitamins

## Methionine degradation (module M00035, complete in this genome)
Step 1: L-Methionine => S-Adenosyl-L-methionine. Orthophosphate + Diphosphate + S-Adenosyl-L-methionine <=> ATP + L-Methionine + H2O (R00177, EC 2.5.1.6). Catalysed by S-adenosylmethionine synthetase: BD94_3829.
Step 2: S-Adenosyl-L-methionine => S-Adenosyl-L-homocysteine. S-Adenosyl-L-methionine + DNA cytosine <=> S-Adenosyl-L-homocysteine + 5-Methylcytosine in DNA (R04858, EC 2.1.1.37). Catalysed by DNA (cytosine-5)-methyltransferase 1: BD94_0633.
Step 3: S-Adenosyl-L-homocysteine => L-Homocysteine. S-Adenosyl-L-homocysteine + H2O <=> Adenosine + L-Homocysteine (R00192, EC 3.13.2.1). Catalysed by adenosylhomocysteinase: BD94_1936.
Step 4: L-Serine + L-Homocysteine => L-Cystathionine. L-Serine + L-Homocysteine <=> L-Cystathionine + H2O (R01290, EC 4.2.1.22). Catalysed by cystathionine beta-synthase: BD94_1048, BD94_2606.

## C1-unit interconversion, prokaryotes (module M00140, partly present)
Step 1: Tetrahydrofolate <=> 5,10-Methylenetetrahydrofolate. 5,10-Methylenetetrahydrofolate + Glycine + H2O <=> Tetrahydrofolate + L-Serine (R00945, EC 2.1.2.1). Catalysed by glycine hydroxymethyltransferase: BD94_3298.
Step 2: 5,10-Methylenetetrahydrofolate <=> 5,10-Methenyltetrahydrofolate. 5,10-Methylenetetrahydrofolate + NADP+ <=> 5,10-Methenyltetrahydrofolate + NADPH (R01220, EC 1.5.1.5). Catalysed by methylenetetrahydrofolate dehydrogenase (NADP+) / methenyltetrahydrofolate cyclohydrolase: BD94_3891.
Step 3: 5,10-Methenyltetrahydrofolate <=> 10-Formyltetrahydrofolate. 5,10-Methenyltetrahydrofolate + H2O <=> 10-Formyltetrahydrofolate + H+ (R01655, EC 3.5.4.9). Catalysed by methylenetetrahydrofolate dehydrogenase (NADP+) / methenyltetrahydrofolate cyclohydrolase: BD94_3891.
Step 4: 10-Formyltetrahydrofolate <=> Tetrahydrofolate. Reaction R00943. No gene is listed for this step.

## Further reactions
* 5-Methyltetrahydrofolate <=> Tetrahydrofolate. 5-Methyltetrahydrofolate + L-Homocysteine <=> Tetrahydrofolate + L-Methionine (R00946, EC 2.1.1.13). Catalysed by 5-methyltetrahydrofolate--homocysteine methyltransferase: BD94_3598, BD94_3600.
* Tetrahydrofolate <=> 5,10-Methylenetetrahydrofolate. [Protein]-S8-aminomethyldihydrolipoyllysine + Tetrahydrofolate <=> Dihydrolipoylprotein + 5,10-Methylenetetrahydrofolate + Ammonia (R04125, EC 2.1.2.10). Catalysed by glycine cleavage system T protein (aminomethyltransferase): BD94_2055.
* 5,10-Methylenetetrahydrofolate <=> Dihydrofolate. dUMP + 5,10-Methylenetetrahydrofolate <=> Dihydrofolate + dTMP (R02101, EC 2.1.1.45). Catalysed by thymidylate synthase: BD94_0762.
* Dihydrofolate <=> Tetrahydrofolate. Tetrahydrofolate + NAD+ <=> Dihydrofolate + NADH + H+ (R00936, EC 1.5.1.3). Catalysed by dihydrofolate reductase: BD94_3392.
* Dihydrofolate <=> Tetrahydrofolate. Tetrahydrofolate + NADP+ <=> Dihydrofolate + NADPH + H+ (R00939, EC 1.5.1.3). Catalysed by dihydrofolate reductase: BD94_3392.
* 5,10-Methylenetetrahydrofolate => 5-Methyltetrahydrofolate. 5-Methyltetrahydrofolate + NAD+ <=> 5,10-Methylenetetrahydrofolate + NADH + H+ (R07168, EC 1.5.1.54). Catalysed by methylenetetrahydrofolate reductase (NADH): BD94_3597.
* 5,10-Methenyltetrahydrofolate => Folinic acid. Folinic acid <=> 5,10-Methenyltetrahydrofolate + H2O (R02300, EC 2.1.2.10). Catalysed by glycine cleavage system T protein (aminomethyltransferase): BD94_2055.
* Folinic acid => 5,10-Methenyltetrahydrofolate. ATP + Folinic acid + H+ <=> ADP + Orthophosphate + 5,10-Methenyltetrahydrofolate (R02301, EC 6.3.3.2). Catalysed by 5-formyltetrahydrofolate cyclo-ligase: BD94_3690.
* 5,10-Methenyltetrahydrofolate => Tetrahydrofolate. 5'-Phosphoribosylglycinamide + 5,10-Methenyltetrahydrofolate + H2O <=> 5'-Phosphoribosyl-N-formylglycinamide + Tetrahydrofolate (R04326, EC 2.1.2.2). Catalysed by phosphoribosylglycinamide formyltransferase 1: BD94_1990.
* 10-Formyltetrahydrofolate <=> Tetrahydrofolate. 10-Formyltetrahydrofolate + 5'-Phosphoribosylglycinamide <=> Tetrahydrofolate + 5'-Phosphoribosyl-N-formylglycinamide (R04325, EC 2.1.2.2). Catalysed by phosphoribosylglycinamide formyltransferase 1: BD94_1990.
* 10-Formyltetrahydrofolate <=> Tetrahydrofolate. 10-Formyltetrahydrofolate + 1-(5'-Phosphoribosyl)-5-amino-4-imidazolecarboxamide <=> Tetrahydrofolate + 1-(5'-Phosphoribosyl)-5-formamido-4-imidazolecarboxamide (R04560, EC 2.1.2.3). Catalysed by phosphoribosylaminoimidazolecarboxamide formyltransferase / IMP cyclohydrolase: BD94_1991.
* Folate => Tetrahydrofolate. Tetrahydrofolate + 2 NAD+ <=> Folate + 2 NADH + 2 H+ (R00937, EC 1.5.1.3). Catalysed by dihydrofolate reductase: BD94_3392.
* Folate => Tetrahydrofolate. Tetrahydrofolate + 2 NADP+ <=> Folate + 2 NADPH + 2 H+ (R00940, EC 1.5.1.3). Catalysed by dihydrofolate reductase: BD94_3392.
* Folate <=> Dihydrofolate. Dihydrofolate + NAD+ <=> Folate + NADH + H+ (R02235, EC 1.5.1.3). Catalysed by dihydrofolate reductase: BD94_3392.
* Folate <=> Dihydrofolate. Dihydrofolate + NADP+ <=> Folate + NADPH + H+ (R02236, EC 1.5.1.3). Catalysed by dihydrofolate reductase: BD94_3392.

## Other genes on the map
* BD94_2591: Glycine dehydrogenase [decarboxylating] (glycine cleavage system P protein) [K00281; EC 1.4.4.2]
* BD94_0902: Dihydrolipoamide dehydrogenase of 2-oxoglutarate dehydrogenase [K00382; EC 1.8.1.4]
* BD94_2409: Dihydrolipoamide dehydrogenase of branched-chain alpha-keto acid dehydrogenase / Dihydrolipoamide dehydrogenase [K00382; EC 1.8.1.4]
* BD94_2540: Dihydrolipoamide dehydrogenase of 2-oxoglutarate dehydrogenase [K00382; EC 1.8.1.4]
* BD94_3414: Glycine cleavage system H protein [K02437]

## Modules complete in this genome
* Tetrahydrofolate biosynthesis, GTP => THF (M00126)
* Methionine degradation (M00035)
* Glycine cleavage system (M00621)
